# Arginine and proline metabolism - Pseudomonas tremae
KEGG pathway ptre00330
Organism: Pseudomonas tremae (Prokaryotes > Bacteria > other Gammaproteobacteria > Pseudomonas)
Projected from a reference pathway through KEGG orthologs, so not all of it need apply to this organism.
Only part of this genome's gene assignments is listed here.
Class: Metabolism > Amino acid metabolism

[Arginine succinyltransferase pathway, arginine => glutamate (module M00879, complete in this genome)]
1. L-Arginine => N2-Succinyl-L-arginine. Succinyl-CoA + L-Arginine <=> CoA + N2-Succinyl-L-arginine (R00832, EC 2.3.1.109). Catalysed by arginine N-succinyltransferase: aruF (I9H09_08070), astA (I9H09_08075).
2. N2-Succinyl-L-arginine => N2-Succinyl-L-ornithine. N2-Succinyl-L-arginine + 2 H2O <=> N2-Succinyl-L-ornithine + CO2 + 2 Ammonia (R04189, EC 3.5.3.23). Catalysed by succinylarginine dihydrolase: astB (I9H09_08085).
3. N2-Succinyl-L-ornithine => N-Succinyl-L-glutamate 5-semialdehyde. Reaction R04217.
4. N-Succinyl-L-glutamate 5-semialdehyde => N-Succinyl-L-glutamate. N-Succinyl-L-glutamate 5-semialdehyde + NAD+ + H2O <=> N-Succinyl-L-glutamate + NADH + H+ (R05049, EC 1.2.1.71). Catalysed by succinylglutamic semialdehyde dehydrogenase: astD (I9H09_08080).
5. N-Succinyl-L-glutamate => L-Glutamate. N-Succinyl-L-glutamate + H2O <=> L-Glutamate + Succinate (R00411, EC 3.5.1.96). Catalysed by succinylglutamate desuccinylase: astE (I9H09_08095).

[Proline degradation, proline => glutamate (module M00970, complete in this genome)]
1. L-Proline => (S)-1-Pyrroline-5-carboxylate. L-Proline + Quinone <=> (S)-1-Pyrroline-5-carboxylate + Hydroquinone (R01253, EC 1.5.5.2). Catalysed by RHH-type transcriptional regulator, proline utilization regulon repressor / proline dehydrogenase / delta 1-pyrroline-5-carboxylate dehydrogenase: putA (I9H09_21710).
2. (S)-1-Pyrroline-5-carboxylate <=> L-Glutamate 5-semialdehyde. L-Glutamate 5-semialdehyde <=> (S)-1-Pyrroline-5-carboxylate + H2O (R03314). Non-enzymatic.
3. L-Glutamate 5-semialdehyde => L-Glutamate. L-Glutamate 5-semialdehyde + NADP+ + H2O <=> L-Glutamate + NADPH + H+ (R13148, EC 1.2.1.88). Catalysed by RHH-type transcriptional regulator, proline utilization regulon repressor / proline dehydrogenase / delta 1-pyrroline-5-carboxylate dehydrogenase: putA.

[Polyamine biosynthesis, arginine => agmatine => putrescine => spermidine (module M00133, partly present)]
1. L-Arginine => Agmatine. L-Arginine <=> Agmatine + CO2 (R00566, EC 4.1.1.19). Catalysed by arginine decarboxylase: speA (I9H09_20815).
2. Agmatine => Putrescine. Reaction R01157.
3. New starting compound: S-Adenosyl-L-methionine => S-Adenosylmethioninamine. S-Adenosyl-L-methionine + H+ <=> S-Adenosylmethioninamine + CO2 (R00178, EC 4.1.1.50). Catalysed by S-adenosylmethionine decarboxylase: speD (I9H09_02350).
4. S-Adenosylmethioninamine + Putrescine => Spermidine. S-Adenosylmethioninamine + Putrescine <=> 5'-Methylthioadenosine + Spermidine (R01920, EC 2.5.1.16). Catalysed by spermidine synthase: speE (I9H09_09095).

[GABA biosynthesis, eukaryotes, putrescine => GABA (module M00135, partly present)]
1. Putrescine => N-Acetylputrescine. Reaction R01156.
2. N-Acetylputrescine => N4-Acetylaminobutanal. N-Acetylputrescine + H2O + Oxygen <=> N4-Acetylaminobutanal + Ammonia + Hydrogen peroxide (R04025, EC 1.4.3.4). Catalysed by monoamine oxidase: I9H09_21965.
3. N4-Acetylaminobutanal => 4-Acetamidobutanoate. N4-Acetylaminobutanal + NAD+ + H2O <=> 4-Acetamidobutanoate + NADH + H+ (R05050, EC 1.2.1.3). Catalysed by aldehyde dehydrogenase (NAD+): I9H09_08295, I9H09_09725.
4. 4-Acetamidobutanoate => 4-Aminobutanoate. Reaction R01987.

[Further reactions]
  L-Ornithine => Putrescine. L-Ornithine <=> Putrescine + CO2 (R00670, EC 4.1.1.17). Catalysed by ornithine decarboxylase: I9H09_12905.
  4-Guanidinobutanamide => 4-Guanidinobutanoate. 4-Guanidinobutanamide + H2O <=> 4-Guanidinobutanoate + Ammonia (R03180, EC 3.5.1.4). Catalysed by amidase: I9H09_20325.
  Agmatine => N-Carbamoylputrescine. Agmatine + H2O <=> N-Carbamoylputrescine + Ammonia (R01416, EC 3.5.3.12). Catalysed by agmatine deiminase: aguA (I9H09_01200).
  N-Carbamoylputrescine => Putrescine. N-Carbamoylputrescine + H2O <=> Putrescine + CO2 + Ammonia (R01152, EC 3.5.1.53). Catalysed by N-carbamoylputrescine amidase: aguB (I9H09_01195).
  4-Aminobutyraldehyde => 4-Aminobutanoate. 4-Aminobutyraldehyde + NADP+ + H2O <=> 4-Aminobutanoate + NADPH + H+ (R01986, EC 1.2.1.3). Catalysed by aldehyde dehydrogenase (NAD+): I9H09_08295, I9H09_09725.
  4-Aminobutyraldehyde => 4-Aminobutanoate. 4-Aminobutyraldehyde + NAD+ + H2O <=> 4-Aminobutanoate + NADH + H+ (R02549, EC 1.2.1.3). Catalysed by aldehyde dehydrogenase (NAD+): I9H09_08295, I9H09_09725.
  Creatinine => N-Methylhydantoin. Creatinine + H2O <=> N-Methylhydantoin + Ammonia (R02922, EC 3.5.4.21). Catalysed by cytosine/creatinine deaminase: I9H09_17595.
  L-Glutamate 5-semialdehyde => L-Glutamate. L-Glutamate 5-semialdehyde + NAD+ + H2O <=> L-Glutamate + NADH + H+ (R00245, EC 1.2.1.88). Catalysed by RHH-type transcriptional regulator, proline utilization regulon repressor / proline dehydrogenase / delta 1-pyrroline-5-carboxylate dehydrogenase: putA.
  (S)-1-Pyrroline-5-carboxylate => L-Glutamate. (S)-1-Pyrroline-5-carboxylate + NAD+ + 2 H2O <=> L-Glutamate + NADH + H+ (R00707, EC 1.2.1.88). Catalysed by RHH-type transcriptional regulator, proline utilization regulon repressor / proline dehydrogenase / delta 1-pyrroline-5-carboxylate dehydrogenase: putA.
  L-4-Hydroxyglutamate semialdehyde => L-erythro-4-Hydroxyglutamate. L-erythro-4-Hydroxyglutamate + NADH + H+ <=> L-4-Hydroxyglutamate semialdehyde + NAD+ + H2O (R05051, EC 1.2.1.88). Catalysed by RHH-type transcriptional regulator, proline utilization regulon repressor / proline dehydrogenase / delta 1-pyrroline-5-carboxylate dehydrogenase: putA.
  L-1-Pyrroline-3-hydroxy-5-carboxylate => L-erythro-4-Hydroxyglutamate. L-1-Pyrroline-3-hydroxy-5-carboxylate + NAD+ + 2 H2O <=> L-erythro-4-Hydroxyglutamate + NADH + H+ (R04444, EC 1.2.1.88). Catalysed by RHH-type transcriptional regulator, proline utilization regulon repressor / proline dehydrogenase / delta 1-pyrroline-5-carboxylate dehydrogenase: putA.
  L-1-Pyrroline-3-hydroxy-5-carboxylate => L-erythro-4-Hydroxyglutamate. L-1-Pyrroline-3-hydroxy-5-carboxylate + NADP+ + 2 H2O <=> L-erythro-4-Hydroxyglutamate + NADPH + H+ (R04445, EC 1.2.1.88). Catalysed by RHH-type transcriptional regulator, proline utilization regulon repressor / proline dehydrogenase / delta 1-pyrroline-5-carboxylate dehydrogenase: putA.
  Peptide => L-Proline. Peptide + H2O <=> L-Proline + Peptide (R00135, EC 3.4.11.5). Catalysed by proline iminopeptidase: pip (I9H09_22410).

[Modules complete in this genome]
  Arginine succinyltransferase pathway, arginine => glutamate (M00879)
  Proline degradation, proline => glutamate (M00970)
